MapMan bin: Protein modification > lipidation > Cys-linked S-acylation > protein S-acyltransferase
Species: Oryza sativa ssp. japonica
Database: MapMan bin assignment (PLAZA 5.0)
Identifier: 18.3.3.1
Parent bin: Protein modification > lipidation > Cys-linked S-acylation

Genes assigned to this bin (3):
- LOC4328524 (protein S-acyltransferase 24)
- LOC4341648 (protein S-acyltransferase 24)
- LOC4350702 (probable protein S-acyltransferase 23)
